L-methionine biosynthesis via de novo pathway in Secundilactobacillus similis DSM 23365 = JCM 2765

Class: Amino-acid biosynthesis. Proteins placed by automatic annotation (unreviewed entries).

Sub-pathway: L-homoserine from L-aspartate
Step 1 of 3: aspartate kinase (EC 2.7.2.4). Genes: FD14_GL001627 (A0A0R2EUJ8), FD14_GL000543 (A0A0R2FB97)
  L-aspartate + ATP = 4-phospho-L-aspartate + ADP [RHEA:23776]
Step 3 of 3: homoserine dehydrogenase (EC 1.1.1.3). Genes: FD14_GL002047 (A0A0R2ESI0), FD14_GL001066 (A0A0R2F795)
  L-homoserine + NADP(+) = L-aspartate 4-semialdehyde + NADPH + H(+) [RHEA:15761]

Sub-pathway: L-methionine from L-homocysteine (MetE route)
Step 1 of 1: 5-methyltetrahydropteroyltriglutamate--homocysteine S-methyltransferase (EC 2.1.1.14). Genes: metE (FD14_GL000793, A0A0R2F1A1)
  5-methyltetrahydropteroyltri-L-glutamate + L-homocysteine = tetrahydropteroyltri-L-glutamate + L-methionine [RHEA:21196]

Sub-pathway: O-acetyl-L-homoserine from L-homoserine
Step 1 of 1: homoserine O-acetyltransferase (EC 2.3.1.31). Genes: metAA (FD14_GL000388, A0A0R2FA18)
  L-homoserine + acetyl-CoA = O-acetyl-L-homoserine + CoA [RHEA:13701]

Not placed at a step:
Other members. Genes: FD14_GL000454 (A0A0R2FIZ4)
